Alanine and Aspartate Metabolism in Lunatimonas lonarensis AK24
Subsystem of EMBL GEMs Lunatimonas lonarensis AK24, a genome-scale metabolic model of Lunatimonas lonarensis AK24. It holds 8 reactions and 14 genes.
The model file names no subsystems; reactions are grouped by the subsystem or pathway that their identifiers have in BiGG, VMH, KEGG or MetaCyc, so a group may be only a fragment of its pathway.

1. Alanine racemase, EC 5.1.1.1
   L-Alanine <=> D-Alanine  (cytosol)
   Genes: WP_010853177.1

2. D-Amino acid dehydrogenase, EC 1.4.99.1
   D-Alanine + FAD + H2O => FADH2 + Ammonium + Pyruvate  (cytosol)
   Genes: WP_010854842.1

3. L-alanine transaminase, EC 2.6.1.2
   2-Oxoglutarate + L-Alanine <=> L-Glutamate + Pyruvate  (cytosol)
   Genes: WP_010854303.1 or WP_010856004.1

4. Aspartate transaminase, EC 2.6.1.1
   2-Oxoglutarate + L-Aspartate <=> L-Glutamate + Oxaloacetate  (cytosol)
   Genes: WP_010854303.1 or WP_010854633.1 or WP_010855872.1 or WP_010856004.1 or WP_010856420.1

5. E L-alanine-alpha-keto acid aminotransferase, EC 2.6.1.12
   L-Alanine + Oxaloacetate <=> L-Aspartate + Pyruvate  (cytosol)
   Genes: WP_010854675.1

6. Asparagine synthase (glutamine-hydrolysing), EC 6.3.5.4
   L-Aspartate + ATP + L-Glutamine + H2O => AMP + L-Asparagine + L-Glutamate + H+ + Diphosphate  (cytosol)
   Genes: WP_010852719.1 or WP_010856087.1 or WP_035806794.1

7. L-asparaginase, EC 3.5.1.38
   L-Asparagine + H2O => L-Aspartate + Ammonium  (cytosol)
   Genes: WP_035804120.1 or WP_035804623.1

8. Asparagine synthetase, EC 6.3.1.1
   L-Aspartate + ATP + Ammonium => AMP + L-Asparagine + H+ + Diphosphate  (cytosol)
   Genes: WP_010852278.1